Phosphatidylglycerol biosynthesis in Ferrovum myxofaciens

Class: Phospholipid metabolism. Proteins placed by automatic annotation (unreviewed entries).

Sub-pathway: phosphatidylglycerol from CDP-diacylglycerol
Step 2 of 2: phosphatidylglycerophosphatase (EC 3.1.3.27). Genes: pgpA (FEMY_08460, A0A8F3DYT1)
  a 1,2-diacyl-sn-glycero-3-phospho-(1'-sn-glycero-3'-phosphate) + H2O = a 1,2-diacyl-sn-glycero-3-phospho-(1'-sn-glycerol) + phosphate [RHEA:33751]
